Organism: Sphagnum fallax
Source: SfallaxCyc enzyme list, placed on PMN pathways by enzyme name (computationally predicted pathway/genome database)

Reaction steps:
1. 3-phospho-D-glycerate + ATP <=> 3-phospho-D-glyceroyl phosphate + ADP (EC 2.7.2.3)
   enzyme: phosphoglycerate kinase, encoded by Sphfalx06G068300, Sphfalx06G098600, Sphfalx16G055500, Sphfalx08G027500, Sphfalx10G036500, Sphfalx17G044000, Sphfalx12G054000
2. H+ + 3-phospho-D-glyceroyl phosphate + NADH <=> D-glyceraldehyde 3-phosphate + phosphate + NAD+ (EC 1.2.1.12)
   enzyme: glyceraldehyde-3-phosphate dehydrogenase, encoded by Sphfalx05G089700, Sphfalx16G020200, Sphfalx08G008100, Sphfalx16G076000, Sphfalx17G061500, Sphfalx17G066600, Sphfalx19G057100
3. glycerone phosphate + D-glyceraldehyde 3-phosphate <=> β-D-fructofuranose 1,6-bisphosphate (EC 4.1.2.13)
   enzyme: fructose-bisphosphate aldolase, encoded by Sphfalx06G043400, Sphfalx01G074700, Sphfalx07G007800, Sphfalx01G090700, Sphfalx16G092700, Sphfalx02G099600, Sphfalx02G099900, Sphfalx09G008100, Sphfalx09G032200, Sphfalx10G009300, Sphfalx10G010000, Sphfalx10G010700, Sphfalx18G035300, Sphfalx12G008200, Sphfalx06G007500, Sphfalx05G062900, Sphfalx05G078200
4. β-D-fructofuranose 1,6-bisphosphate + H2O => β-D-fructofuranose 6-phosphate + phosphate (EC 3.1.3.11; location: periplasm (sensu Gram-negative Bacteria), cytosol)
   enzyme: fructose-1,6-bisphosphatase, encoded by Sphfalx01G015200, Sphfalx05G127800, Sphfalx01G086700, Sphfalx15G061800, Sphfalx03G126400, Sphfalx10G072400, Sphfalx04G083400, Sphfalx11G105000, Sphfalx05G007900, Sphfalx20G000100
5. β-D-fructofuranose 6-phosphate <=> α-D-glucose 6-phosphate (EC 5.3.1.9)
   enzyme: glucose-6-phosphate isomerase, encoded by Sphfalx12G044400, Sphfalx06G020500
6. D-glucopyranose 6-phosphate <=> α-D-glucopyranose 1-phosphate (EC 5.4.2.2)
   enzyme: phosphoglucomutase, encoded by Sphfalx13G049700, Sphfalx13G066500, Sphfalx16G025400
7. α-D-glucopyranose 1-phosphate + UTP + H+ <=> UDP-α-D-glucose + diphosphate (EC 2.7.7.64, 2.7.7.9)
   no enzyme is linked to this step in the database
8. UDP-α-D-glucose + β-D-fructofuranose 6-phosphate => sucrose 6F-phosphate + UDP + H+ (EC 2.4.1.14)
   enzyme: sucrose phosphate synthase, encoded by Sphfalx01G009700, Sphfalx01G170700, Sphfalx02G182500, Sphfalx05G047900
   follows step 4
9. sucrose 6F-phosphate + H2O => sucrose + phosphate (EC 3.1.3.24)
   enzyme: sucrose phosphate phosphatase, encoded by Sphfalx06G055200, Sphfalx02G110100, Sphfalx02G126600

Genes (53): Sphfalx06G068300, Sphfalx06G098600, Sphfalx16G055500, Sphfalx08G027500, Sphfalx10G036500, Sphfalx17G044000, Sphfalx12G054000, Sphfalx05G089700, Sphfalx16G020200, Sphfalx08G008100, Sphfalx16G076000, Sphfalx17G061500, Sphfalx17G066600, Sphfalx19G057100, Sphfalx06G043400, Sphfalx01G074700, Sphfalx07G007800, Sphfalx01G090700, Sphfalx16G092700, Sphfalx02G099600, Sphfalx02G099900, Sphfalx09G008100, Sphfalx09G032200, Sphfalx10G009300, Sphfalx10G010000, Sphfalx10G010700, Sphfalx18G035300, Sphfalx12G008200, Sphfalx06G007500, Sphfalx05G062900, Sphfalx05G078200, Sphfalx01G015200, Sphfalx05G127800, Sphfalx01G086700, Sphfalx15G061800, Sphfalx03G126400, Sphfalx10G072400, Sphfalx04G083400, Sphfalx11G105000, Sphfalx05G007900, Sphfalx20G000100, Sphfalx12G044400, Sphfalx06G020500, Sphfalx13G049700, Sphfalx13G066500, Sphfalx16G025400, Sphfalx01G009700, Sphfalx01G170700, Sphfalx02G182500, Sphfalx05G047900, Sphfalx06G055200, Sphfalx02G110100, Sphfalx02G126600

This is the pathway sucrose biosynthesis I (from photosynthesis)

Identifier: SUCSYN-PWY
Synonyms: sucrose biosynthesis I (from Calvin cycle intermediates); sucrose biosynthesis I
Pathway class: Sucrose Biosynthesis
Sub-pathways: UDP-α-D-glucose biosynthesis I
Linked pathways: glycerone phosphate -> Calvin-Benson-Bassham cycle; 3-phospho-D-glycerate -> Calvin-Benson-Bassham cycle
Expected taxonomic range: Cyanobacteriota; Viridiplantae
Evidence in the reference record: experimental
References: PMID 21253566, 15012202

Summary (from the reference record of this pathway):
Triose phosphate, the product of photosynthetic carbon fixation, is transported from the chloroplast into the cytoplasm. In the cytoplasm, it is transformed to hexose phosphate by enzymes of the gluconeogenesis pathway. These hexoses are used in sucrose biosynthesis in the cytoplasm. Sucrose is thus the principal product of carbon fixation during photosynthesis. It is the form in which most fixed organic carbon is translocated from photosynthetic tissue to non-photosynthetic organs. Sucrose provides substrates for storage glycosides such as starch and fructans. Storage glycosides including sucrose are mobilized and utilized during seed germination and plant growth. The last step of sucrose biosynthesis involves the enzymatic reaction of either sucrose-6-phosphate phosphorylase, or sucrose synthase. The latter one was speculated not to be the case in vivo. Under most physiological conditions, sucrose synthase is usually assigned a role in sucrose cleavage rather than its synthesis.
